One subsystem of AGORA2 Virgibacillus massiliensis Vm 5, a genome-scale metabolic model of Virgibacillus massiliensis Vm 5, version 2.01: 11 reactions and 12 genes.

1. adenylsuccinate lyase, EC 4.3.2.2
   N6-(1,2-Dicarboxyethyl)-AMP <=> AMP + Fumarate  (cytosol)
   Genes: BN990_RS19335
   Rhea 16856; KEGG R01083; MetaNetX MNXR95493

2. adenylosuccinate lyase, EC 4.3.2.2
   (S)-2-[5-Amino-1-(5-phospho-D-ribosyl)imidazole-4-carboxamido]succinate <=> 5-Amino-1-(5-Phospho-D-ribosyl)imidazole-4-carboxamide + Fumarate  (cytosol)
   Genes: BN990_RS19335
   MetaNetX MNXR95494

3. Phosphoribosylaminoimidazolecarboxamide Formyltransferase, EC 2.1.2.3
   10-Formyltetrahydrofolate + 5-Amino-1-(5-Phospho-D-ribosyl)imidazole-4-carboxamide <=> 5-Formamido-1-(5-phospho-D-ribosyl)imidazole-4-carboxamide + 5,6,7,8-Tetrahydrofolate  (cytosol)
   Genes: BN990_RS19375 and BN990_RS19375
   Rhea 22195; KEGG R04560; MetaNetX MNXR95639

4. IMP Cyclohydrolase, EC 2.1.2.3, 3.5.4.10
   H2O + IMP <=> 5-Formamido-1-(5-phospho-D-ribosyl)imidazole-4-carboxamide  (cytosol)
   Genes: BN990_RS19375 and BN990_RS19375
   Rhea 18448; KEGG R01127; MetaNetX MNXR100783

5. Glutamine Phosphoribosyldiphosphate Amidotransferase, EC 2.4.2.14
   L-glutamine + H2O + 5-Phospho-alpha-D-ribose 1-diphosphate => L-glutamate + Diphosphate + 5-Phospho-beta-D-ribosylamine  (cytosol)
   Genes: BN990_RS19360
   Rhea 14908; KEGG R01072; MetaNetX MNXR100287

6. phosphoribosylglycinamide synthetase, EC 6.3.4.13
   ATP + Glycine + 5-Phospho-beta-D-ribosylamine => ADP + N1-(5-Phospho-D-ribosyl)glycinamide + H+ + phosphate  (cytosol)
   Genes: BN990_RS19380
   MetaNetX MNXR69784

7. phosphoribosylglycinamide formyltransferase, irreversible, EC 2.1.2.2
   10-Formyltetrahydrofolate + N1-(5-Phospho-D-ribosyl)glycinamide => N2-Formyl-N1-(5-phospho-D-ribosyl)glycinamide + H+ + 5,6,7,8-Tetrahydrofolate  (cytosol)
   Genes: BN990_RS19370
   MetaNetX MNXR2551

8. Phosphoribosylformylglycinamidine Synthase, EC 6.3.5.3
   ATP + N2-Formyl-N1-(5-phospho-D-ribosyl)glycinamide + L-glutamine + H2O => ADP + 2-(Formamido)-N1-(5-phospho-D-ribosyl)acetamidine + L-glutamate + H+ + phosphate  (cytosol)
   Genes: BN990_RS19345 and BN990_RS19350 and BN990_RS19355
   MetaNetX MNXR103165

9. phosphoribosylaminoimidazole synthase, EC 6.3.3.1
   ATP + 2-(Formamido)-N1-(5-phospho-D-ribosyl)acetamidine => ADP + 5-amino-1-(5-phospho-D-ribosyl)imidazole + 2 H+ + phosphate  (cytosol)
   Genes: BN990_RS19365
   MetaNetX MNXR103157

10. Phosphoribosylaminoimidazole carboxylase, EC 4.1.1.21
   5-amino-1-(5-phospho-D-ribosyl)imidazole + ATP + Bicarbonate => 5-amino-1-(5-phospho-D-ribosyl)imidazole-4-carboxylate + ADP + H+ + phosphate  (cytosol)
   Genes: BN990_RS19325 and BN990_RS19330
   MetaNetX MNXR79878

11. phosphoribosylaminoimidazolesuccinocarboxamide synthase, EC 6.3.2.6
   5-amino-1-(5-phospho-D-ribosyl)imidazole-4-carboxylate + L-aspartate + ATP => (S)-2-[5-Amino-1-(5-phospho-D-ribosyl)imidazole-4-carboxamido]succinate + ADP + H+ + phosphate  (cytosol)
   Genes: BN990_RS19340
   MetaNetX MNXR103158

Genes: BN990_RS19335, BN990_RS19375, BN990_RS19325, BN990_RS19330, BN990_RS19370, BN990_RS19360, BN990_RS19380, BN990_RS19365, BN990_RS19340, BN990_RS19345, BN990_RS19350, BN990_RS19355

Subsystem: Purine synthesis